CMP-3-deoxy-D-manno-octulosonate biosynthesis in Massilia litorea

Class: Nucleotide-sugar biosynthesis. Proteins placed by automatic annotation (unreviewed entries).

Sub-pathway: CMP-3-deoxy-D-manno-octulosonate from 3-deoxy-D-manno-octulosonate and CTP
Step 1 of 1: 3-deoxy-manno-octulosonate cytidylyltransferase (EC 2.7.7.38). Genes: kdsB (LPB04_22295, A0A7L9U688)
  3-deoxy-alpha-D-manno-oct-2-ulosonate + CTP = CMP-3-deoxy-beta-D-manno-octulosonate + diphosphate [RHEA:23448]
